A KEGG organism pathway
Organism: Prescottella soli (Prokaryotes > Bacteria > Actinomycetota > Prescottella)
The steps and any description are KEGG's general ones. This genome's genes are matched to them by orthology.
Only part of this genome's gene assignments is listed here.

Reactions:
UDP-N-acetyl-alpha-D-glucosamine => UDP-N-acetyl-3-(1-carboxyvinyl)-D-glucosamine. Phosphoenolpyruvate + UDP-N-acetyl-alpha-D-glucosamine <=> UDP-N-acetyl-3-(1-carboxyvinyl)-D-glucosamine + Orthophosphate (R00660, EC 2.5.1.7). Catalysed by UDP-N-acetylglucosamine 1-carboxyvinyltransferase: murA (ABI214_05155).
UDP-N-acetylmuramate => UDP-N-acetylmuramoyl-L-alanine. ATP + UDP-N-acetylmuramate + L-Alanine <=> ADP + Orthophosphate + UDP-N-acetylmuramoyl-L-alanine (R03193, EC 6.3.2.8). Catalysed by UDP-N-acetylmuramate--alanine ligase: murC (ABI214_24720).
UDP-N-acetylmuramoyl-L-alanine => UDP-N-acetylmuramoyl-L-alanyl-D-glutamate. ATP + UDP-N-acetylmuramoyl-L-alanine + D-Glutamate <=> ADP + Orthophosphate + UDP-N-acetylmuramoyl-L-alanyl-D-glutamate (R02783, EC 6.3.2.9). Catalysed by UDP-N-acetylmuramoylalanine--D-glutamate ligase: murD (ABI214_24705).
UDP-N-acetylmuramoyl-L-alanyl-gamma-D-glutamyl-L-lysine + D-Alanyl-D-alanine => UDPMurNAc(oyl-L-Ala-D-gamma-Glu-L-Lys-D-Ala-D-Ala). ATP + UDP-N-acetylmuramoyl-L-alanyl-gamma-D-glutamyl-L-lysine + D-Alanyl-D-alanine <=> ADP + Orthophosphate + UDPMurNAc(oyl-L-Ala-D-gamma-Glu-L-Lys-D-Ala-D-Ala) (R04573, EC 6.3.2.10). Catalysed by UDP-N-acetylmuramoyl-tripeptide--D-alanyl-D-alanine ligase: murF (ABI214_24695).
UDPMurNAc(oyl-L-Ala-D-gamma-Glu-L-Lys-D-Ala-D-Ala) + di-trans,poly-cis-Undecaprenyl phosphate => MurAc(oyl-L-Ala-D-gamma-Glu-L-Lys-D-Ala-D-Ala)-diphospho-undecaprenol. UDPMurNAc(oyl-L-Ala-D-gamma-Glu-L-Lys-D-Ala-D-Ala) + di-trans,poly-cis-Undecaprenyl phosphate <=> UMP + MurAc(oyl-L-Ala-D-gamma-Glu-L-Lys-D-Ala-D-Ala)-diphospho-undecaprenol (R05629, EC 2.7.8.13). Catalysed by phospho-N-acetylmuramoyl-pentapeptide-transferase: mraY (ABI214_00505), mraY (ABI214_24700).
MurAc(oyl-L-Ala-D-gamma-Glu-L-Lys-D-Ala-D-Ala)-diphospho-undecaprenol => Undecaprenyl-diphospho-N-acetylmuramoyl-(N-acetylglucosamine)-L-alanyl-gamma-D-glutamyl-L-lysyl-D-alanyl-D-alanine. MurAc(oyl-L-Ala-D-gamma-Glu-L-Lys-D-Ala-D-Ala)-diphospho-undecaprenol + UDP-N-acetyl-alpha-D-glucosamine <=> Undecaprenyl-diphospho-N-acetylmuramoyl-(N-acetylglucosamine)-L-alanyl-gamma-D-glutamyl-L-lysyl-D-alanyl-D-alanine + UDP (R05662, EC 2.4.1.227). Catalysed by UDP-N-acetylglucosamine--N-acetylmuramyl-(pentapeptide) pyrophosphoryl-undecaprenol N-acetylglucosamine transferase: murG (ABI214_24715).
UDP-N-acetylmuramoyl-L-alanyl-gamma-D-glutamyl-meso-2,6-diaminopimelate + D-Alanyl-D-alanine => UDP-N-acetylmuramoyl-L-alanyl-D-glutamyl-6-carboxy-L-lysyl-D-alanyl-D-alanine. ATP + UDP-N-acetylmuramoyl-L-alanyl-gamma-D-glutamyl-meso-2,6-diaminopimelate + D-Alanyl-D-alanine <=> ADP + Orthophosphate + UDP-N-acetylmuramoyl-L-alanyl-D-glutamyl-6-carboxy-L-lysyl-D-alanyl-D-alanine (R04617, EC 6.3.2.10). Catalysed by UDP-N-acetylmuramoyl-tripeptide--D-alanyl-D-alanine ligase: murF.
UDP-N-acetylmuramoyl-L-alanyl-D-glutamyl-6-carboxy-L-lysyl-D-alanyl-D-alanine + di-trans,poly-cis-Undecaprenyl phosphate => Undecaprenyl-diphospho-N-acetylmuramoyl-L-alanyl-D-glutamyl-meso-2,6-diaminopimeloyl-D-alanyl-D-alanine. UDP-N-acetylmuramoyl-L-alanyl-D-glutamyl-6-carboxy-L-lysyl-D-alanyl-D-alanine + di-trans,poly-cis-Undecaprenyl phosphate <=> UMP + Undecaprenyl-diphospho-N-acetylmuramoyl-L-alanyl-D-glutamyl-meso-2,6-diaminopimeloyl-D-alanyl-D-alanine (R05630, EC 2.7.8.13). Catalysed by phospho-N-acetylmuramoyl-pentapeptide-transferase: mraY.
Undecaprenyl-diphospho-N-acetylmuramoyl-L-alanyl-D-glutamyl-meso-2,6-diaminopimeloyl-D-alanyl-D-alanine => Undecaprenyl-diphospho-N-acetylmuramoyl-(N-acetylglucosamine)-L-alanyl-D-glutamyl-meso-2,6-diaminopimeloyl-D-alanyl-D-alanine. Undecaprenyl-diphospho-N-acetylmuramoyl-L-alanyl-D-glutamyl-meso-2,6-diaminopimeloyl-D-alanyl-D-alanine + UDP-N-acetyl-alpha-D-glucosamine <=> Undecaprenyl-diphospho-N-acetylmuramoyl-(N-acetylglucosamine)-L-alanyl-D-glutamyl-meso-2,6-diaminopimeloyl-D-alanyl-D-alanine + UDP (R05032, EC 2.4.1.227). Catalysed by UDP-N-acetylglucosamine--N-acetylmuramyl-(pentapeptide) pyrophosphoryl-undecaprenol N-acetylglucosamine transferase: murG.
trans,trans-Farnesyl diphosphate => di-trans,poly-cis-Undecaprenyl diphosphate. trans,trans-Farnesyl diphosphate + 8 Isopentenyl diphosphate <=> di-trans,poly-cis-Undecaprenyl diphosphate + 8 Diphosphate (R06447, EC 2.5.1.31). Catalysed by undecaprenyl diphosphate synthase: ABI214_23960.

Other genes on the map:
ABI214_13825: penicillin-binding protein 2 [K05364]

The pathway described above: Peptidoglycan biosynthesis - Prescottella soli
KEGG pathway psow00550
Class: Metabolism > Glycan biosynthesis and metabolism

Peptidoglycan is a macromolecule made of long aminosugar strands cross-linked by short peptides. It forms the cell wall in bacteria surrounding the cytoplasmic membrane. The glycan strands are typically comprised of repeating N-acetylglucosamine (GlcNAc) and N-acetylmuramic acid (MurNAc) disaccharides. Each MurNAc is linked to a peptide of three to five amino acid residues. Disaccharide subunits are first assembled on the cytoplasmic side of the bacterial membrane on a polyisoprenoid anchor (lipid I and II). Polymerization of disaccharide subunits by transglycosylases and cross-linking of glycan strands by transpeptidases occur on the other side of the membrane. Bacterial cell wall biosynthesis inhibitors form a major class of antibiotics.
